Tetrahydrofolate interconversion in [Borrelia] chilensis

Class: One-carbon metabolism. Proteins placed by automatic annotation (unreviewed entries).

Member: glycine hydroxymethyltransferase (EC 2.1.2.1). Genes: glyA (OY14_02980, A0A0A7UWR2)
  (6R)-5,10-methylene-5,6,7,8-tetrahydrofolate + glycine + H2O = (6S)-5,6,7,8-tetrahydrofolate + L-serine [RHEA:15481]
Member: methylenetetrahydrofolate dehydrogenase (NADP(+)) (EC 1.5.1.5); methenyltetrahydrofolate cyclohydrolase (EC 3.5.4.9). Genes: folD (OY14_00130, A0A0A7UUV3)
  (6R)-5,10-methylene-5,6,7,8-tetrahydrofolate + NADP(+) = (6R)-5,10-methenyltetrahydrofolate + NADPH [RHEA:22812]
  (6R)-5,10-methenyltetrahydrofolate + H2O = (6R)-10-formyltetrahydrofolate + H(+) [RHEA:23700]
